Selenocysteinyl-tRNA(Sec) biosynthesis in Allobosea caraganae

Class: Aminoacyl-tRNA biosynthesis. Proteins placed by automatic annotation (unreviewed entries).

Sub-pathway: L-seryl-tRNA(Sec) from L-serine and tRNA(Sec)
Step 1 of 1: serine--tRNA ligase (EC 6.1.1.11). Genes: serS (DWE98_03695, A0A370LCF9)
  tRNA(Ser) + L-serine + ATP = L-seryl-tRNA(Ser) + AMP + diphosphate + H(+) [RHEA:12292]
  tRNA(Sec) + L-serine + ATP = L-seryl-tRNA(Sec) + AMP + diphosphate + H(+) [RHEA:42580]
